# Pyrimidine metabolism - Mycoplasma leachii PG50
KEGG pathway mlc00240
Organism: Mycoplasma leachii PG50 (Prokaryotes > Bacteria > Mycoplasmatota > Mycoplasma)
The steps and any description are KEGG's general ones. This genome's genes are matched to them by orthology.
Class: Metabolism > Nucleotide metabolism

Pyrimidine ribonucleotide biosynthesis, UMP => UDP/UTP,CDP/CTP (module M00052, partly present):
(1) UMP <=> UDP. ATP + UMP <=> ADP + UDP (R00158, EC 2.7.4.22). Catalysed by uridylate kinase: pyrH (MSB_A0388).
(2) UDP <=> UTP. Reaction R00156. No gene is listed for this step.
(3) UTP => CTP. ATP + UTP + Ammonia <=> ADP + Orthophosphate + CTP (R00571, EC 6.3.4.2). Catalysed by CTP synthase: pyrG (MSB_A0181). Alternatively: ATP + UTP + L-Glutamine + H2O <=> ADP + Orthophosphate + CTP + L-Glutamate (R00573, EC 6.3.4.2). Catalysed by CTP synthase: pyrG.
(4) CTP <=> CDP. Reaction R00570. No gene is listed for this step.

Further reactions:
- UDP => dUDP. dUDP + Thioredoxin disulfide + H2O <=> Thioredoxin + UDP (R02018, EC 1.17.4.1). Catalysed by ribonucleoside-diphosphate reductase alpha chain: MSB_A0147; ribonucleoside-diphosphate reductase beta chain: MSB_A0145.
- dTMP => dTDP. ATP + dTMP <=> ADP + dTDP (R02094, EC 2.7.4.9). Catalysed by dTMP kinase: tmk (MSB_A0010).
- Uracil => UMP. UMP + Diphosphate <=> Uracil + 5-Phospho-alpha-D-ribose 1-diphosphate (R00966, EC 2.4.2.9). Catalysed by uracil phosphoribosyltransferase: upp (MSB_A0125).
- Uridine => UMP. ATP + Uridine <=> ADP + UMP (R00964, EC 2.7.1.48). Catalysed by uridine kinase: udk (MSB_A0436).
- Uridine => UMP. UTP + Uridine <=> UDP + UMP (R00967). Catalysed by uridine kinase: udk.
- Uridine => UMP. GTP + Uridine <=> GDP + UMP (R00968, EC 2.7.1.48). Catalysed by uridine kinase: udk.
- Uridine => UMP. ITP + Uridine <=> IDP + UMP (R00970). Catalysed by uridine kinase: udk.
- Uridine <=> Uracil. Uridine + Orthophosphate <=> Uracil + alpha-D-Ribose 1-phosphate (R01876, EC 2.4.2.2). Catalysed by pyrimidine-nucleoside phosphorylase: MSB_A0788.
- Uridine => UMP. dGTP + Uridine <=> dGDP + UMP (R01880). Catalysed by uridine kinase: udk.
- Uridine => UMP. dTTP + Uridine <=> dTDP + UMP (R02097). Catalysed by uridine kinase: udk.
- Uridine => UMP. dCTP + Uridine <=> dCDP + UMP (R02327). Catalysed by uridine kinase: udk.
- Uridine => UMP. dUTP + Uridine <=> dUDP + UMP (R02332). Catalysed by uridine kinase: udk.
- dUMP => dUDP. ATP + dUMP <=> ADP + dUDP (R02098, EC 2.7.4.9). Catalysed by dTMP kinase: tmk.
- Deoxyuridine => dUMP. ATP + Deoxyuridine <=> ADP + dUMP (R02099, EC 2.7.1.21). Catalysed by thymidine kinase: tdk (MSB_A0193).
- Deoxyuridine <=> Uracil. Deoxyuridine + Orthophosphate <=> Uracil + 2-Deoxy-D-ribose 1-phosphate (R02484, EC 2.4.2.2). Catalysed by pyrimidine-nucleoside phosphorylase: MSB_A0788.
- Thymidine => dTMP. ATP + Thymidine <=> ADP + dTMP (R01567, EC 2.7.1.21). Catalysed by thymidine kinase: tdk.
- Thymidine <=> Thymine + 2-Deoxy-D-ribose 1-phosphate. Thymidine + Orthophosphate <=> Thymine + 2-Deoxy-D-ribose 1-phosphate (R01570, EC 2.4.2.2). Catalysed by pyrimidine-nucleoside phosphorylase: MSB_A0788.
- Cytosine <=> Cytidine. Cytidine + Orthophosphate <=> Cytosine + alpha-D-Ribose 1-phosphate (R02296, EC 2.4.2.2). Catalysed by pyrimidine-nucleoside phosphorylase: MSB_A0788.
- Cytidine => CMP. ATP + Cytidine <=> ADP + CMP (R00513, EC 2.7.1.48). Catalysed by uridine kinase: udk.
- Cytidine => CMP. UTP + Cytidine <=> UDP + CMP (R00516). Catalysed by uridine kinase: udk.
- CMP <=> CDP. ATP + CMP <=> ADP + CDP (R00512, EC 2.7.4.25). Catalysed by CMP/dCMP kinase: cmk (MSB_A0582).
- CDP => dCDP. dCDP + Thioredoxin disulfide + H2O <=> Thioredoxin + CDP (R02024, EC 1.17.4.1). Catalysed by ribonucleoside-diphosphate reductase alpha chain: MSB_A0147; ribonucleoside-diphosphate reductase beta chain: MSB_A0145.
- dCMP => dUMP. dCMP + H2O <=> dUMP + Ammonia (R01663, EC 3.5.4.12). Catalysed by dCMP deaminase: MSB_A0411.
- Deoxycytidine => dCMP. ATP + Deoxycytidine <=> ADP + dCMP (R01666, EC 2.7.1.74). Catalysed by deoxyadenosine/deoxycytidine kinase: MSB_A0803.
- dCMP <=> dCDP. ATP + dCMP <=> ADP + dCDP (R01665, EC 2.7.4.25). Catalysed by CMP/dCMP kinase: cmk.
- Cytidine => CMP. GTP + Cytidine <=> GDP + CMP (R00517, EC 2.7.1.48). Catalysed by uridine kinase: udk.
- Cytidine => CMP. dATP + Cytidine <=> dADP + CMP (R01548). Catalysed by uridine kinase: udk.
- Cytidine => CMP. dGTP + Cytidine <=> dGDP + CMP (R02091). Catalysed by uridine kinase: udk.
- Cytidine => CMP. dCTP + Cytidine <=> dCDP + CMP (R02371). Catalysed by uridine kinase: udk.
- Cytidine => CMP. dUTP + Cytidine <=> dUDP + CMP (R02372). Catalysed by uridine kinase: udk.
- 2',3'-Cyclic UMP => 3'-UMP. 2',3'-Cyclic UMP + H2O <=> 3'-UMP (R03538, EC 3.1.4.16). Catalysed by 2',3'-cyclic-nucleotide 2'-phosphodiesterase: MSB_A0492.
- 2',3'-Cyclic CMP => 3'-CMP. 2',3'-Cyclic CMP + H2O <=> 3'-CMP (R03929, EC 3.1.4.16). Catalysed by 2',3'-cyclic-nucleotide 2'-phosphodiesterase: MSB_A0492.
